Organism: Xenopus laevis. Proteins placed by automatic annotation (unreviewed entries).

Sub-pathway: protoheme from protoporphyrin-IX
Step 1 of 1: protoporphyrin ferrochelatase (EC 4.98.1.1). Genes: fech.L (Q3B8H9), fech.S (A0A1L8HRY4)
  heme b + 2 H(+) = protoporphyrin IX + Fe(2+) [RHEA:22584]

Not placed at a step:
Other members. Genes: fech.L (A0A8J0PRW1)

Pathway: protoheme biosynthesis (porphyrin-containing compound metabolism) in Xenopus laevis.
